Pathway: Peroxisome - Rhinichthys klamathensis goyatoka (western speckled dace)
KEGG pathway rkg04146
Organism: Rhinichthys klamathensis goyatoka (western speckled dace) (Eukaryotes > Animals > Fishes > Cypriniformes)
The steps and any description are KEGG's general ones. This genome's genes are matched to them by orthology.
Class: Cellular Processes > Transport and catabolism

Interactions and regulation (reference wiring, genes placed by orthology):
- pex1 is linked to pex6 (relation type not given).
- pex6 is linked to pex26 (relation type not given).
- pex7 is linked to pex5lb/pex5 (relation type not given).
- pex5lb/pex5 is linked to pex14 (relation type not given).
- pex13 is linked to pex14 (relation type not given).

Genes:
- idh1 (130076813): isocitrate dehydrogenase [NADP] cytoplasmic isoform X1 [K00031; EC 1.1.1.42]
- idh2 (130088804): isocitrate dehydrogenase [NADP], mitochondrial [K00031; EC 1.1.1.42]
- xdh (130076934): xanthine dehydrogenase/oxidase [K00106; EC 1.17.1.4, 1.17.3.2]
- acox1 (130081163): acyl-CoA oxidase [K00232; EC 1.3.3.6]
- acox3 (130091169): acyl-CoA oxidase [K00232; EC 1.3.3.6]
- ddo (130088972): D-aspartate oxidase [K00272; EC 1.4.3.1]
- 130097117: D-amino-acid oxidase [K00273; EC 1.4.3.3]
- pipox (130096766): sarcosine oxidase / L-pipecolate oxidase [K00306; EC 1.5.3.1, 1.5.3.7]
- phyh (130079984): phytanoyl-CoA hydroxylase [K00477; EC 1.14.11.18]
- zgc:154046 (130081963): carnitine O-acetyltransferase [K00624; EC 2.3.1.7]
- crata (130101594): carnitine O-acetyltransferase [K00624; EC 2.3.1.7]
- gnpat (130096030): glyceronephosphate O-acyltransferase [K00649; EC 2.3.1.42]
- gnpat2 (130103084): glyceronephosphate O-acyltransferase [K00649; EC 2.3.1.42]
- 130103625: alkyldihydroxyacetonephosphate synthase [K00803; EC 2.5.1.26]
- agxtb (130070959): alanine--glyoxylate and serine--pyruvate aminotransferase b [K00830; EC 2.6.1.44, 2.6.1.45, 2.6.1.51]
- agxta (130081279): alanine--glyoxylate and serine--pyruvate aminotransferase a [K00830; EC 2.6.1.44, 2.6.1.45, 2.6.1.51]
- mvk (130097138): mevalonate kinase [K00869; EC 2.7.1.36]
- mlycd (130094806): malonyl-CoA decarboxylase [K01578; EC 4.1.1.9]
- hmgcll1 (130092334): hydroxymethylglutaryl-CoA lyase [K01640; EC 4.1.3.4]
- hmgcl (130097493): hydroxymethylglutaryl-CoA lyase [K01640; EC 4.1.3.4]
- amacr (130102282): alpha-methylacyl-CoA racemase [K01796; EC 5.1.99.4]
- acsl1b (130072074): long-chain-fatty-acid--CoA ligase 1b [K01897; EC 6.2.1.3]
- acsl3a (130073160): long-chain-fatty-acid--CoA ligase 3a [K01897; EC 6.2.1.3]
- acsl4a (130075590): long-chain-fatty-acid--CoA ligase 4 [K01897; EC 6.2.1.3]
- acsl6 (130079529): long-chain-fatty-acid--CoA ligase 6 isoform X1 [K01897; EC 6.2.1.3]
- acsl2 (130082085): long-chain-fatty-acid--CoA ligase 6 [K01897; EC 6.2.1.3]
- acsl3b (130087258): long-chain-fatty-acid--CoA ligase 3b [K01897; EC 6.2.1.3]
- acsl1a (130089479): long-chain-fatty-acid--CoA ligase 1a isoform X1 [K01897; EC 6.2.1.3]
- acsl4b (130091879): long-chain-fatty-acid--CoA ligase 4b [K01897; EC 6.2.1.3]
- acsl5 (130102767): long-chain-fatty-acid--CoA ligase 5 [K01897; EC 6.2.1.3]
- nudt12 (130076719): peroxisomal NADH pyrophosphatase NUDT12 [K03426; EC 3.6.1.22]
- nudt13 (130080462): nucleoside diphosphate-linked moiety X motif 13 [K03426; EC 3.6.1.22]
- cat (130073666): catalase [K03781; EC 1.11.1.6]
- sod2 (130075472): superoxide dismutase, Fe-Mn family [K04564; EC 1.15.1.1]
- sod1 (130082845): superoxide dismutase, Cu-Zn family [K04565; EC 1.15.1.1]
- abcd1 (130099585): ATP-binding cassette, subfamily D (ALD), member 1 [K05675; EC 7.6.2.4]
- abcd2 (130092521): ATP-binding cassette, subfamily D (ALD), member 2 [K05676; EC 7.6.2.4]
- abcd3a (130084073): ATP-binding cassette, subfamily D (ALD), member 3 [K05677; EC 7.6.2.4]
- abcd3b (130089585): ATP-binding cassette, subfamily D (ALD), member 3 [K05677; EC 7.6.2.4]
- abcd4 (130084148): ATP-binding cassette, subfamily D (ALD), member 4 [K05678; EC 7.6.2.8]
- crot (130069260): carnitine O-octanoyltransferase [K05940; EC 2.3.1.137]
- pex2 (130083906): peroxisome biogenesis factor 2 [K06664; EC 2.3.2.27, 2.3.2.36]
- acaa1 (130083834): acetyl-CoA acyltransferase 1 [K07513; EC 2.3.1.16]
- ehhadh (130085777): enoyl-CoA hydratase / 3-hydroxyacyl-CoA dehydrogenase / 3,2-trans-enoyl-CoA isomerase [K07514; EC 4.2.1.17, 1.1.1.35, 5.3.3.8]
- pecr (130083601): peroxisomal trans-2-enoyl-CoA reductase [K07753; EC 1.3.1.38]
- 130088847: bifunctional epoxide hydrolase 2-like [K08726; EC 3.3.2.10, 3.1.3.76]
- ephx2 (130088950): bifunctional epoxide hydrolase 2 [K08726; EC 3.3.2.10, 3.1.3.76]
- zgc:101540 (130099346): solute carrier family 27 (fatty acid transporter), member 2 [K08746; EC 6.2.1.-, 6.2.1.3]
- slc27a2b (130099354): solute carrier family 27 (fatty acid transporter), member 2 [K08746; EC 6.2.1.-, 6.2.1.3]
- scp2a (130096966): sterol carrier protein 2 [K08764; EC 2.3.1.176]
- 130096980: sterol carrier protein 2 [K08764; EC 2.3.1.176]
- dhrs4 (130102637): dehydrogenase/reductase SDR family member 4 [K11147; EC 1.1.-.-]
- prdx5 (130073996): peroxiredoxin 5 [K11187; EC 1.11.1.24]
- hao1 (130075772): hydroxyacid oxidase 1 [K11517; EC 1.1.3.15]
- hao2 (130076389): hydroxyacid oxidase 2 isoform X1 [K11517; EC 1.1.3.15]
- acot8 (130086269): acyl-CoA thioesterase 8 [K11992; EC 3.1.2.27]
- hacl1 (130070141): 2-hydroxyacyl-CoA lyase [K12261; EC 4.1.2.63]
- hsd17b4 (130072954): (3R)-3-hydroxyacyl-CoA dehydrogenase / 3a,7a,12a-trihydroxy-5b-cholest-24-enoyl-CoA hydratase / enoyl-CoA hydratase 2 [K12405; EC 1.1.1.-, 4.2.1.107, 4.2.1.119]
- ech1 (130104584): Delta3,5-Delta2,4-dienoyl-CoA isomerase [K12663; EC 5.3.3.21]
- decr2 (130103335): 2,4-dienoyl-CoA reductase [(3E)-enoyl-CoA-producing], peroxisomal [K13237; EC 1.3.1.124]
- eci2 (130103375): Delta3-Delta2-enoyl-CoA isomerase [K13239; EC 5.3.3.8]
- 130103694: nitric-oxide synthase, inducible [K13241; EC 1.14.13.39]
- 130103695: nitric-oxide synthase, inducible [K13241; EC 1.14.13.39]
- 130103705: nitric-oxide synthase, inducible [K13241; EC 1.14.13.39]
- nos2b (130104588): nitric oxide synthase 2b, inducible [K13241; EC 1.14.13.39]
- pmvk (130078242): phosphomevalonate kinase [K13273; EC 2.7.4.2]
- prdx2 (130087352): peroxiredoxin 1 [K13279; EC 1.11.1.24]
- prdx1 (130097038): peroxiredoxin 1 [K13279; EC 1.11.1.24]
- 130090856: glutathione S-transferase kappa 1 [K13299; EC 2.5.1.18]
- pex16 (130070020): peroxin-16 [K13335]
- pex3 (130103092): peroxin-3 [K13336]
- pex19 (130071576): peroxin-19 [K13337]
- pex1 (130090000): peroxin-1 [K13338; EC 3.6.4.-]
- pex6 (130075374): peroxin-6 [K13339; EC 3.6.4.-]
- pex26 (130069528): peroxin-26 [K13340]
- pex7 (130103016): peroxin-7 [K13341]
- pex5lb (130098294): peroxin-5 [K13342]
- pex5 (130103634): peroxin-5 [K13342]
- pex14 (130073850): peroxin-14 [K13343]
- pex13 (130097451): peroxin-13 [K13344]
- pex12 (130082458): peroxisome assembly protein 12 [K13345]
- pex10 (130082033): peroxisome biogenesis factor 10 [K13346; EC 2.3.2.27]
- pxmp2 (130097120): peroxisomal membrane protein 2 [K13347]
- mpv17l2 (130070935): protein Mpv17 [K13348]
- mpv17 (130103180): protein Mpv17 [K13348]
- si:ch211-120k19.1 (130070471): Mpv17-like protein [K13349]
- mpv17l (130075856): Mpv17-like protein [K13349]
- 130076486: Mpv17-like protein [K13349]
- pxmp4 (130100576): peroxisomal membrane protein 4 [K13350]
- pex11a (130088781): peroxin-11A [K13351]
- pex11b (130087985): peroxin-11B [K13352]
- pex11g (130069132): peroxin-11C [K13353]
- slc25a17l (130085526): solute carrier family 25 (peroxisomal adenine nucleotide transporter), member 17 [K13354]
- slc25a17 (130101083): solute carrier family 25 (peroxisomal adenine nucleotide transporter), member 17 [K13354]
- nudt19 (130069735): acyl-coenzyme A diphosphatase NUDT19, mitochondrial [K13355; EC 3.6.1.77]
- si:dkey-97m3.1 (130080006): alcohol-forming fatty acyl-CoA reductase [K13356; EC 1.2.1.84]
- far1 (130085261): alcohol-forming fatty acyl-CoA reductase [K13356; EC 1.2.1.84]
- nudt7 (130083297): peroxisomal coenzyme A diphosphatase NUDT7 [K17879; EC 3.6.1.77]
